Pathway: Glycerolipid metabolism - Segatella baroniae
KEGG pathway sbao00561
Organism: Segatella baroniae (Prokaryotes > Bacteria > Bacteroidota > Segatella)
Genes are placed on KEGG's reference pathway by orthology. The organism may not use every step.
Only part of this genome's gene assignments is listed here.
Class: Metabolism > Lipid metabolism

[Reactions]
Glycerol => sn-Glycerol 3-phosphate. ATP + Glycerol <=> ADP + sn-Glycerol 3-phosphate (R00847, EC 2.7.1.30). Catalysed by glycerol kinase: glpK (L6469_13870).
D-Glycerate => 2-Phospho-D-glycerate. D-Glycerate + ATP <=> 2-Phospho-D-glycerate + ADP (R08572, EC 2.7.1.165). Catalysed by glycerate 2-kinase: L6469_13815.
